Organism: Bradyrhizobium sacchari. Proteins placed by automatic annotation (unreviewed entries).

Sub-pathway: formate from formaldehyde (glutathione route)
Step 1 of 3: S-(hydroxymethyl)glutathione synthase (EC 4.4.1.22). Genes: gfa (FBZ95_106388, A0A560JNC7)
  S-(hydroxymethyl)glutathione = glutathione + formaldehyde [RHEA:22488]

Pathway: formaldehyde degradation (one-carbon metabolism) in Bradyrhizobium sacchari.
